Organism: Aeromonas simiae. Proteins placed by automatic annotation (unreviewed entries).

Sub-pathway: menaquinol from 1,4-dihydroxy-2-naphthoate
Step 1 of 2: 1,4-dihydroxy-2-naphthoate polyprenyltransferase (EC 2.5.1.74). Genes: menA (FE240_15830, A0A5J6X0I3)
  an all-trans-polyprenyl diphosphate + 1,4-dihydroxy-2-naphthoate + H(+) = a 2-demethylmenaquinol + CO2 + diphosphate [RHEA:26478]
Step 2 of 2: demethylmenaquinone methyltransferase (EC 2.1.1.163); 2-methoxy-6-polyprenyl-1,4-benzoquinol methylase (EC 2.1.1.201). Genes: ubiE (FE240_18725, A0A5J6X1N1)
  a 2-demethylmenaquinol + S-adenosyl-L-methionine = a menaquinol + S-adenosyl-L-homocysteine + H(+) [RHEA:42640]
  a 2-methoxy-6-(all-trans-polyprenyl)benzene-1,4-diol + S-adenosyl-L-methionine = a 5-methoxy-2-methyl-3-(all-trans-polyprenyl)benzene-1,4-diol + S-adenosyl-L-homocysteine + H(+) [RHEA:28286]

Not placed at a step:
Member: o-succinylbenzoate synthase (EC 4.2.1.113). Genes: menC (FE240_15855, A0A5J6WXY5)
  (1R,6R)-6-hydroxy-2-succinyl-cyclohexa-2,4-diene-1-carboxylate = 2-succinylbenzoate + H2O [RHEA:10196]
Member: isochorismate synthase (EC 5.4.4.2). Genes: menF (FE240_15835, A0A5J6WY95)
  chorismate = isochorismate [RHEA:18985]
Member: 2-succinyl-5-enolpyruvyl-6-hydroxy-3-cyclohexene-1-carboxylic-acid synthase (EC 2.2.1.9). Genes: menD (FE240_15840, A0A5J6X1Q8)
  isochorismate + 2-oxoglutarate + H(+) = 5-enolpyruvoyl-6-hydroxy-2-succinyl-cyclohex-3-ene-1-carboxylate + CO2 [RHEA:25593]
Member: 1,4-dihydroxy-2-naphthoyl-CoA synthase (EC 4.1.3.36). Genes: menB (FE240_15850, A0A5J6X2M0)
  2-succinylbenzoyl-CoA + H(+) = 1,4-dihydroxy-2-naphthoyl-CoA + H2O [RHEA:26562]

Pathway: menaquinone biosynthesis (quinol/quinone metabolism) in Aeromonas simiae.
